cyanide degradation

Organism: Kalanchoe fedtschenkoi
Source: KfedtschenkoiCyc enzyme list, placed on PMN pathways by enzyme name (computationally predicted pathway/genome database)

Reactions in order:
1. L-cysteine + hydrogen cyanide => hydrogen sulfide + 3-cyano-L-alanine + H+ (EC 4.4.1.9; L-3-CYANOALANINE-SYNTHASE-RXN)
   enzyme: beta-cyanoalanine synthase, encoded by Kaladp0063s0038, Kaladp0001s0133

Genes (2): Kaladp0063s0038, Kaladp0001s0133

Identifier: P401-PWY
Pathway class: Degradation/Utilization/Assimilation - Other
Linked pathways: 3-cyano-L-alanine -> cyanide detoxification I; hydrogen cyanide -> ethylene biosynthesis I (plants)
Evidence in the reference record: experimental
References: PMID 10889265, 16593463, 5784950

Summary (from the reference record of this pathway):
General background: Cyanide is a byproduct of the biosynthesis of the plant hormone ethylene. The oxidation of the immediate precursor of ethylene, i.e. 1-aminocyclopropane-1-carboxylic acid produces cyanide which is converted to β-cyanoalanine [PMID 16593463] which is channeled towards asparagine biosynthesis (see cyanide detoxification I). β-cyanoalanine has also been found to be an effective defense molecule against a variety of predators [PMID 5784950]. About the pathway: Because of the catalytic activity of β-cyanoalanine synthase cyanide does not accumulate in plants but is metabolized and directed towards the formation of L-asparagine. The enzyme catalyzing the formation of the non-protein amino acid beta-cyanoalanine from cysteine and cyanide, i.e. β-cyanoalanine synthase has been partially purified and characterized in spinach and <Arabidopsis thaliana [PMID 10889265].
